Organism: Physcomitrium patens
Source: MapMan bin assignment (MapMan store resource 542)

Genes assigned to this bin (2):
- pp3c24_13550v3.1
- pp3c8_19750v3.1

MapMan bin: RNA biosynthesis > transcriptional regulation > C2C2 transcription factor superfamily > GATA trancription factor families > transcription factor (D-GATA)
Identifier: 15.5.1.3.3
Parent bin: RNA biosynthesis > transcriptional regulation > C2C2 transcription factor superfamily > GATA trancription factor families
